(S)-3-hydroxy-3-methylglutaryl-CoA degradation in Elsinoe australis

Class: Metabolic intermediate metabolism. Proteins placed by automatic annotation (unreviewed entries).

Other members. Genes: B9Z65_5922 (A0A2P7YJH9)
